Set: KEGG_3-METHYLCROTONYL-COA_CARBOXYLASE_ALPHA_SUBUNIT
Species: Populus trichocarpa
Database: PlantGSEA
Description: 3-methylcrotonyl-CoA carboxylase alpha subunit

Genes (1):
- Potri.005G213300
